Pathway: Purine metabolism - Quercus suber (cork oak)
KEGG pathway qsu00230
Organism: Quercus suber (cork oak) (Eukaryotes > Plants > Eudicots > Beech family)
Genes are placed on KEGG's reference pathway by orthology. The organism may not use every step.
Class: Metabolism > Nucleotide metabolism

De novo purine biosynthesis, PRPP + glutamine => IMP (module M00048, complete in this genome)
(1) 5-Phospho-alpha-D-ribose 1-diphosphate + L-Glutamine => 5-Phosphoribosylamine. 5-Phosphoribosylamine + Diphosphate + L-Glutamate <=> L-Glutamine + 5-Phospho-alpha-D-ribose 1-diphosphate + H2O (R01072, EC 2.4.2.14). Catalysed by amidophosphoribosyltransferase: 111995724.
(2) 5-Phosphoribosylamine => 5'-Phosphoribosylglycinamide. ATP + 5-Phosphoribosylamine + Glycine <=> ADP + Orthophosphate + 5'-Phosphoribosylglycinamide (R04144, EC 6.3.4.13). Catalysed by phosphoribosylamine---glycine ligase: 112011779, 112018348.
(3) 5'-Phosphoribosylglycinamide => 5'-Phosphoribosyl-N-formylglycinamide. 10-Formyltetrahydrofolate + 5'-Phosphoribosylglycinamide <=> Tetrahydrofolate + 5'-Phosphoribosyl-N-formylglycinamide (R04325, EC 2.1.2.2). Catalysed by phosphoribosylglycinamide formyltransferase: 112007424, 112032468.
(4) 5'-Phosphoribosyl-N-formylglycinamide => 2-(Formamido)-N1-(5'-phosphoribosyl)acetamidine. ATP + 5'-Phosphoribosyl-N-formylglycinamide + L-Glutamine + H2O <=> ADP + Orthophosphate + 2-(Formamido)-N1-(5'-phosphoribosyl)acetamidine + L-Glutamate (R04463, EC 6.3.5.3). Catalysed by phosphoribosylformylglycinamidine synthase: 112039776.
(5) 2-(Formamido)-N1-(5'-phosphoribosyl)acetamidine => Aminoimidazole ribotide. ATP + 2-(Formamido)-N1-(5'-phosphoribosyl)acetamidine <=> ADP + Orthophosphate + Aminoimidazole ribotide (R04208, EC 6.3.3.1). Catalysed by phosphoribosylformylglycinamidine cyclo-ligase: 111997412.
(6) Aminoimidazole ribotide => 5-Carboxyamino-1-(5-phospho-D-ribosyl)imidazole. Reaction R07404. No gene is listed for this step.
(7) 5-Carboxyamino-1-(5-phospho-D-ribosyl)imidazole <=> 1-(5-Phospho-D-ribosyl)-5-amino-4-imidazolecarboxylate. Reaction R07405. No gene is listed for this step.
  Alternative to steps 6-7: Aminoimidazole ribotide <=> 1-(5-Phospho-D-ribosyl)-5-amino-4-imidazolecarboxylate. 1-(5-Phospho-D-ribosyl)-5-amino-4-imidazolecarboxylate <=> Aminoimidazole ribotide + CO2 (R04209, EC 4.1.1.21). Catalysed by phosphoribosylaminoimidazole carboxylase: 112039185, 112028403, 111985940.
(8) 1-(5-Phospho-D-ribosyl)-5-amino-4-imidazolecarboxylate <=> 1-(5'-Phosphoribosyl)-5-amino-4-(N-succinocarboxamide)-imidazole. ATP + 1-(5-Phospho-D-ribosyl)-5-amino-4-imidazolecarboxylate + L-Aspartate <=> ADP + Orthophosphate + 1-(5'-Phosphoribosyl)-5-amino-4-(N-succinocarboxamide)-imidazole (R04591, EC 6.3.2.6). Catalysed by phosphoribosylaminoimidazole-succinocarboxamide synthase: 111997063.
(9) 1-(5'-Phosphoribosyl)-5-amino-4-(N-succinocarboxamide)-imidazole <=> 1-(5'-Phosphoribosyl)-5-amino-4-imidazolecarboxamide. 1-(5'-Phosphoribosyl)-5-amino-4-(N-succinocarboxamide)-imidazole <=> Fumarate + 1-(5'-Phosphoribosyl)-5-amino-4-imidazolecarboxamide (R04559, EC 4.3.2.2). Catalysed by adenylosuccinate lyase: 112011755.
(10) 1-(5'-Phosphoribosyl)-5-amino-4-imidazolecarboxamide => 1-(5'-Phosphoribosyl)-5-formamido-4-imidazolecarboxamide. 10-Formyltetrahydrofolate + 1-(5'-Phosphoribosyl)-5-amino-4-imidazolecarboxamide <=> Tetrahydrofolate + 1-(5'-Phosphoribosyl)-5-formamido-4-imidazolecarboxamide (R04560, EC 2.1.2.3). Catalysed by phosphoribosylaminoimidazolecarboxamide formyltransferase / IMP cyclohydrolase: 112007626.
(11) 1-(5'-Phosphoribosyl)-5-formamido-4-imidazolecarboxamide <=> IMP. IMP + H2O <=> 1-(5'-Phosphoribosyl)-5-formamido-4-imidazolecarboxamide (R01127, EC 3.5.4.10). Catalysed by phosphoribosylaminoimidazolecarboxamide formyltransferase / IMP cyclohydrolase: 112007626.

Guanine ribonucleotide biosynthesis, IMP => GDP,GTP (module M00050, complete in this genome)
(1) IMP => Xanthosine 5'-phosphate. IMP + NAD+ + H2O <=> Xanthosine 5'-phosphate + NADH + H+ (R01130, EC 1.1.1.205). Catalysed by IMP dehydrogenase: 112005190, 111999830.
(2) Xanthosine 5'-phosphate => GMP. ATP + Xanthosine 5'-phosphate + Ammonia <=> AMP + Diphosphate + GMP (R01230, EC 6.3.5.2). Catalysed by GMP synthase (glutamine-hydrolysing): 112035249. Alternatively: ATP + Xanthosine 5'-phosphate + L-Glutamine + H2O <=> AMP + Diphosphate + GMP + L-Glutamate (R01231, EC 6.3.5.2). Catalysed by GMP synthase (glutamine-hydrolysing): 112035249.
(3) GMP <=> GDP. ATP + GMP <=> ADP + GDP (R00332, EC 2.7.4.8). Catalysed by guanylate kinase: 112013006, 112019780.
(4) GDP <=> GTP. ATP + GDP <=> ADP + GTP (R00330, EC 2.7.4.6). Catalysed by nucleoside-diphosphate kinase: 112018003, 111990467, 111995047.

Adenine ribonucleotide biosynthesis, IMP => ADP,ATP (module M00049, complete in this genome)
(1) IMP => N6-(1,2-Dicarboxyethyl)-AMP. GTP + IMP + L-Aspartate <=> GDP + Orthophosphate + N6-(1,2-Dicarboxyethyl)-AMP (R01135, EC 6.3.4.4). Catalysed by adenylosuccinate synthase: 112004934.
(2) N6-(1,2-Dicarboxyethyl)-AMP => AMP. N6-(1,2-Dicarboxyethyl)-AMP <=> Fumarate + AMP (R01083, EC 4.3.2.2). Catalysed by adenylosuccinate lyase: 112011755.
(3) AMP <=> ADP. ATP + AMP <=> 2 ADP (R00127, EC 2.7.4.3). Catalysed by adenylate kinase: 112017544, 111985121, 112022269, 112001903, 112017250, 112029348, 112035531, 112035532, 112035541; adenylate kinase: 112038981.
(4) ADP <=> ATP. ATP + NDP <=> ADP + Nucleoside triphosphate (R00331, EC 2.7.4.6). Catalysed by nucleoside-diphosphate kinase: 112018003, 111990467, 111995047.

Deoxyribonucleotide biosynthesis, ADP/GDP/CDP/UDP => dATP/dGTP/dCTP/dUTP (module M00053, complete in this genome)
(1) ADP => dADP. dADP + Thioredoxin disulfide + H2O <=> Thioredoxin + ADP (R02017, EC 1.17.4.1). Catalysed by ribonucleoside-diphosphate reductase subunit M1: 112027508, 112019558; ribonucleoside-diphosphate reductase subunit M2: 112005137, 112006271.
(2) dADP <=> dATP. ATP + dADP <=> ADP + dATP (R01137, EC 2.7.4.6). Catalysed by nucleoside-diphosphate kinase: 112018003, 111990467, 111995047.
(3) New starting compound: GDP => dGDP. dGDP + Thioredoxin disulfide + H2O <=> GDP + Thioredoxin (R02019, EC 1.17.4.1). Catalysed by ribonucleoside-diphosphate reductase subunit M1: 112027508, 112019558; ribonucleoside-diphosphate reductase subunit M2: 112005137, 112006271.
(4) dGDP <=> dGTP. ATP + dGDP <=> ADP + dGTP (R01857, EC 2.7.4.6). Catalysed by nucleoside-diphosphate kinase: 112018003, 111990467, 111995047.
(5) New starting compound: CDP => dCDP. dCDP + Thioredoxin disulfide + H2O <=> Thioredoxin + CDP (R02024, EC 1.17.4.1). Catalysed by ribonucleoside-diphosphate reductase subunit M1: 112027508, 112019558; ribonucleoside-diphosphate reductase subunit M2: 112005137, 112006271.
(6) dCDP => dCTP. ATP + dCDP <=> ADP + dCTP (R02326, EC 2.7.4.6). Catalysed by nucleoside-diphosphate kinase: 112018003, 111990467, 111995047.
(7) New starting compound: UDP => dUDP. dUDP + Thioredoxin disulfide + H2O <=> Thioredoxin + UDP (R02018, EC 1.17.4.1). Catalysed by ribonucleoside-diphosphate reductase subunit M1: 112027508, 112019558; ribonucleoside-diphosphate reductase subunit M2: 112005137, 112006271.
(8) dUDP => dUTP. ATP + dUDP <=> ADP + dUTP (R02331, EC 2.7.4.6). Catalysed by nucleoside-diphosphate kinase: 112018003, 111990467, 111995047.

Adenine ribonucleotide degradation, AMP => Urate (module M00958, partly present)
(1) AMP => IMP. AMP + H2O <=> IMP + Ammonia (R00181, EC 3.5.4.6). Catalysed by AMP deaminase: 112005486, 111995820.
(2) IMP => Inosine. IMP + H2O <=> Inosine + Orthophosphate (R01126, EC 3.1.3.5, 3.1.3.99, 3.1.3.-). Catalysed by 5'/3'-nucleotidase: 112016028, 112038129, 112028167; IMP and pyridine-specific 5'-nucleotidase: 112019689.
(3) From the substrate of step 1: AMP => Adenosine. AMP + H2O <=> Adenosine + Orthophosphate (R00183, EC 3.1.3.5). Catalysed by 5'/3'-nucleotidase: 112016028, 112038129, 112028167.
(4) Adenosine => Inosine. Reaction R01560. No gene is listed for this step.
(5) Inosine <=> Hypoxanthine. Reaction R01863. No gene is listed for this step.
(6) Hypoxanthine => Xanthine. Hypoxanthine + NAD+ + H2O <=> Xanthine + NADH + H+ (R01768, EC 1.17.1.4). Catalysed by xanthine dehydrogenase/oxidase: 112010557. Alternatively: Hypoxanthine + Oxygen + H2O <=> Xanthine + Hydrogen peroxide (R01769, EC 1.17.3.2). Catalysed by xanthine dehydrogenase/oxidase: 112010557.
(7) Xanthine => Urate. Xanthine + NAD+ + H2O <=> Urate + NADH + H+ (R02103, EC 1.17.1.4). Catalysed by xanthine dehydrogenase/oxidase: 112010557. Alternatively: Xanthine + H2O + Oxygen <=> Urate + Hydrogen peroxide (R02107, EC 1.17.3.2). Catalysed by xanthine dehydrogenase/oxidase: 112010557.

Purine degradation, xanthine => urea (module M00546, partly present)
(1) Xanthine => Urate. Reaction R02103 (112010557), as in step 7 of module M00958. Alternatively: Reaction R02107 (112010557), as in step 7 of module M00958.
(2) Urate => 5-Hydroxyisourate. Urate + Oxygen + H2O <=> 5-Hydroxyisourate + Hydrogen peroxide (R02106, EC 1.7.3.3). Catalysed by urate oxidase: 112017931.
(3) 5-Hydroxyisourate => 5-Hydroxy-2-oxo-4-ureido-2,5-dihydro-1H-imidazole-5-carboxylate. 5-Hydroxyisourate + H2O <=> 5-Hydroxy-2-oxo-4-ureido-2,5-dihydro-1H-imidazole-5-carboxylate (R06601, EC 3.5.2.17). Catalysed by 5-hydroxyisourate hydrolase / 2-oxo-4-hydroxy-4-carboxy-5-ureidoimidazoline decarboxylase: 112038746.
(4) 5-Hydroxy-2-oxo-4-ureido-2,5-dihydro-1H-imidazole-5-carboxylate => (S)-Allantoin. 5-Hydroxy-2-oxo-4-ureido-2,5-dihydro-1H-imidazole-5-carboxylate <=> (S)-Allantoin + CO2 (R06604, EC 4.1.1.97). Catalysed by 5-hydroxyisourate hydrolase / 2-oxo-4-hydroxy-4-carboxy-5-ureidoimidazoline decarboxylase: 112038746.
(5) (S)-Allantoin <=> Allantoate. (S)-Allantoin + H2O <=> Allantoate (R02425, EC 3.5.2.5). Catalysed by allantoinase: 111989946.
(6) Allantoate <=> Urea. Reaction R02422. No gene is listed for this step.

Further reactions
  GMP => Guanosine. GMP + H2O <=> Guanosine + Orthophosphate (R01227, EC 3.1.3.5). Catalysed by 5'/3'-nucleotidase: 112016028, 112038129, 112028167.
  D-Ribose 5-phosphate => 5-Phospho-alpha-D-ribose 1-diphosphate. ATP + D-Ribose 5-phosphate <=> AMP + 5-Phospho-alpha-D-ribose 1-diphosphate (R01049, EC 2.7.6.1). Catalysed by ribose-phosphate pyrophosphokinase: 111992292, 111992299, 111989262.
  1-(5'-Phosphoribosyl)-5-amino-4-imidazolecarboxamide <=> 5-Amino-4-imidazolecarboxyamide. 1-(5'-Phosphoribosyl)-5-amino-4-imidazolecarboxamide + Diphosphate <=> 5-Amino-4-imidazolecarboxyamide + 5-Phospho-alpha-D-ribose 1-diphosphate (R04378, EC 2.4.2.7). Catalysed by adenine phosphoribosyltransferase: 111986634, 112027152, 111997995, 112023197.
  Hypoxanthine => IMP. IMP + Diphosphate <=> Hypoxanthine + 5-Phospho-alpha-D-ribose 1-diphosphate (R01132, EC 2.4.2.8). Catalysed by hypoxanthine phosphoribosyltransferase: 112014734.
  dAMP <=> dADP. ATP + dAMP <=> ADP + dADP (R01547, EC 2.7.4.3). Catalysed by adenylate kinase: 112017544, 111985121, 112022269, 112001903, 112017250, 112029348, 112035531, 112035532, 112035541; adenylate kinase: 112038981.
  dAMP <=> Deoxyadenosine. dAMP + H2O <=> Deoxyadenosine + Orthophosphate (R02088, EC 3.1.3.5, 3.1.3.89). Catalysed by 5'/3'-nucleotidase: 112016028, 112038129, 112028167; 5'-deoxynucleotidase: 112007573, 112010140.
  Adenine => 8-Hydroxyadenine. Adenine + NAD+ + H2O <=> 8-Hydroxyadenine + NADH + H+ (R12987, EC 1.17.1.4). Catalysed by xanthine dehydrogenase/oxidase: 112010557.
  8-Hydroxyadenine => 2,8-Dihydroxyadenine. 8-Hydroxyadenine + NAD+ + H2O <=> 2,8-Dihydroxyadenine + NADH + H+ (R12988, EC 1.17.1.4). Catalysed by xanthine dehydrogenase/oxidase: 112010557.
  8-Hydroxyadenine => 2,8-Dihydroxyadenine. 8-Hydroxyadenine + H2O + Oxygen <=> 2,8-Dihydroxyadenine + Hydrogen peroxide (R12990, EC 1.17.3.2). Catalysed by xanthine dehydrogenase/oxidase: 112010557.
  Adenine => 8-Hydroxyadenine. Adenine + H2O + Oxygen <=> 8-Hydroxyadenine + Hydrogen peroxide (R12989, EC 1.17.3.2). Catalysed by xanthine dehydrogenase/oxidase: 112010557.
  AMP <=> Adenine. AMP + Diphosphate <=> Adenine + 5-Phospho-alpha-D-ribose 1-diphosphate (R00190, EC 2.4.2.7). Catalysed by adenine phosphoribosyltransferase: 111986634, 112027152, 111997995, 112023197.
  Adenosine <=> AMP. ATP + Adenosine <=> ADP + AMP (R00185, EC 2.7.1.20). Catalysed by adenosine kinase: 112025123, 112019451, 112025304.
  Xanthine => Xanthosine 5'-phosphate. Xanthosine 5'-phosphate + Diphosphate <=> Xanthine + 5-Phospho-alpha-D-ribose 1-diphosphate (R02142, EC 2.4.2.8). Catalysed by hypoxanthine phosphoribosyltransferase: 112014734.
  Xanthosine 5'-phosphate => Xanthosine. Xanthosine 5'-phosphate + H2O <=> Xanthosine + Orthophosphate (R02719, EC 3.1.3.5). Catalysed by 5'/3'-nucleotidase: 112016028, 112038129, 112028167.
  Allantoate => (S)-Ureidoglycine. Allantoate + H2O <=> (S)-Ureidoglycine + Ammonia + CO2 (R02423, EC 3.5.3.9). Catalysed by allantoate deiminase: 111993265, 112003749, 112023819, 112038432, 111993263.
  (S)-Ureidoglycine => (S)-Ureidoglycolate. (S)-Ureidoglycine + H2O <=> (S)-Ureidoglycolate + Ammonia (R05554, EC 3.5.3.26). Catalysed by (S)-ureidoglycine aminohydrolase: 112038479, 112015119.
  (S)-Ureidoglycolate <=> Ammonia + CO2 + Glyoxylate. (S)-Ureidoglycolate + H2O <=> Glyoxylate + 2 Ammonia + CO2 (R00469, EC 3.5.1.116). Catalysed by ureidoglycolate amidohydrolase: 112033150.
  Urea => HCO3- + Ammonia. Urea + 2 H2O <=> HCO3- + 2 Ammonia (R13420, EC 3.5.1.5). Catalysed by urease: 112022271.
  ADP => AMP. ADP + H2O <=> AMP + Orthophosphate (R00122, EC 3.6.1.5). Catalysed by apyrase: 111988646, 112033090, 112038136; apyrase: 112016114.
  P1,P4-Bis(5'-adenosyl)tetraphosphate => ATP. P1,P4-Bis(5'-adenosyl)tetraphosphate + H2O <=> ATP + AMP (R00184, EC 3.6.1.17). Catalysed by bis(5'-nucleosidyl)-tetraphosphatase: 112025488.
  ATP => ADP. ATP + H2O <=> ADP + Orthophosphate (R00086, EC 3.6.1.15, 3.6.1.5). Catalysed by apyrase: 111988646, 112033090, 112038136; nucleoside-triphosphatase: 112005484; apyrase: 112016114.
  ATP => AMP. ATP + H2O <=> AMP + Diphosphate (R00087, EC 3.6.1.9). Catalysed by ectonucleotide pyrophosphatase/phosphodiesterase family member 1/3: 112025644.
  Guanine => GMP. GMP + Diphosphate <=> Guanine + 5-Phospho-alpha-D-ribose 1-diphosphate (R01229, EC 2.4.2.8). Catalysed by hypoxanthine phosphoribosyltransferase: 112014734.
  GDP => GMP. GDP + H2O <=> GMP + Orthophosphate (R00328, EC 3.6.1.5, 3.6.1.6). Catalysed by apyrase: 111988646, 112033090, 112038136; ectonucleoside triphosphate diphosphohydrolase 5/6: 112014063; apyrase: 112016114.
  dGTP => dGMP. dGTP + H2O <=> dGMP + Diphosphate (R01855, EC 3.6.1.-). Catalysed by XTP/dITP diphosphohydrolase: 112029651, 112037852.
  dGMP <=> Deoxyguanosine. dGMP + H2O <=> Deoxyguanosine + Orthophosphate (R01968, EC 3.1.3.5, 3.1.3.89). Catalysed by 5'/3'-nucleotidase: 112016028, 112038129, 112028167; 5'-deoxynucleotidase: 112007573, 112010140.
  dGMP <=> dGDP. ATP + dGMP <=> ADP + dGDP (R02090, EC 2.7.4.8). Catalysed by guanylate kinase: 112013006, 112019780.
  N6-Succino-2-amino-2'-deoxyadenylate => dZMP. N6-Succino-2-amino-2'-deoxyadenylate <=> dZMP + Fumarate (R12851, EC 4.3.2.2). Catalysed by adenylosuccinate lyase: 112011755.
  dZMP => dZDP. dZMP + ATP <=> dZDP + ADP (R12852, EC 2.7.4.8). Catalysed by guanylate kinase: 112013006, 112019780.
  dZDP => dZTP. dZDP + ATP <=> dZTP + ADP (R12853, EC 2.7.4.6). Catalysed by nucleoside-diphosphate kinase: 112018003, 111990467, 111995047.
  GTP => GDP. GTP + H2O <=> GDP + Orthophosphate (R00335, EC 3.6.1.5). Catalysed by apyrase: 111988646, 112033090, 112038136; apyrase: 112016114.
  GTP => GMP. GTP + H2O <=> GMP + Diphosphate (R00426, EC 3.6.1.9). Catalysed by ectonucleotide pyrophosphatase/phosphodiesterase family member 1/3: 112025644.
  GTP => Guanosine 3'-diphosphate 5'-triphosphate. ATP + GTP <=> AMP + Guanosine 3'-diphosphate 5'-triphosphate (R00429, EC 2.7.6.5). Catalysed by GTP pyrophosphokinase: 111993866, 111997714.
  GTP => 3',5'-Cyclic GMP. GTP <=> 3',5'-Cyclic GMP + Diphosphate (R00434, EC 4.6.1.2). Catalysed by phytosulfokine receptor 1: 111991530.
  GTP => P1,P4-Bis(5'-guanosyl) tetraphosphate. P1,P4-Bis(5'-guanosyl) tetraphosphate + H2O <=> GTP + GMP (R01232, EC 3.6.1.17). Catalysed by bis(5'-nucleosidyl)-tetraphosphatase: 112025488.
  P1,P3-Bis(5'-adenosyl) triphosphate => ADP. P1,P3-Bis(5'-adenosyl) triphosphate + H2O <=> ADP + AMP (R00187, EC 3.6.1.29). Catalysed by bis(5'-adenosyl)-triphosphatase: 112007211.
  ITP => IDP. ITP + H2O <=> IDP + Orthophosphate (R00719, EC 3.6.1.5). Catalysed by apyrase: 111988646, 112033090, 112038136; apyrase: 112016114.
  IDP <=> ITP. ATP + IDP <=> ADP + ITP (R00722, EC 2.7.4.6). Catalysed by nucleoside-diphosphate kinase: 112018003, 111990467, 111995047.
  ITP => IMP. ITP + H2O <=> IMP + Diphosphate (R00720, EC 3.6.1.66). Catalysed by XTP/dITP diphosphohydrolase: 112029651, 112037852.
  IDP => IMP. IDP + H2O <=> IMP + Orthophosphate (R00961, EC 3.6.1.5, 3.6.1.6). Catalysed by apyrase: 111988646, 112033090, 112038136; ectonucleoside triphosphate diphosphohydrolase 5/6: 112014063; apyrase: 112016114.
  ADP-ribose => D-Ribose 5-phosphate. ADP-ribose + H2O <=> AMP + D-Ribose 5-phosphate (R01054, EC 3.6.1.13, 3.6.1.53). Catalysed by manganese-dependent ADP-ribose/CDP-alcohol diphosphatase: 112033540; ADP-ribose/FAD diphosphatase: 112015319; ADP-ribose/NAD+ diphosphatase: 111986797, 112011623, 112016054, 112039242, 112028973, 112015934, 112025068, 112031172.
  ADP-ribose => alpha-D-Ribose 1-phosphate. ADP-ribose + H2O <=> alpha-D-Ribose 1-phosphate + AMP (R01885, EC 3.6.1.21). Catalysed by ADP-sugar diphosphatase: 112021249.
  alpha-D-Ribose 1-phosphate <=> D-Ribose 5-phosphate (R01057, EC 5.4.2.2). Catalysed by phosphoglucomutase: 112032857, 112021148.
  P1,P4-Bis(5'-xanthosyl) tetraphosphate => XTP. P1,P4-Bis(5'-xanthosyl) tetraphosphate + H2O <=> XTP + Xanthosine 5'-phosphate (R02805, EC 3.6.1.17). Catalysed by bis(5'-nucleosidyl)-tetraphosphatase: 112025488.
  XTP => Xanthosine 5'-phosphate. XTP + H2O <=> Xanthosine 5'-phosphate + Diphosphate (R02720, EC 3.6.1.66). Catalysed by XTP/dITP diphosphohydrolase: 112029651, 112037852.
  dIDP <=> dITP. ATP + dIDP <=> ADP + dITP (R03530, EC 2.7.4.6). Catalysed by nucleoside-diphosphate kinase: 112018003, 111990467, 111995047.
  dITP => 2'-Deoxyinosine 5'-phosphate. dITP + H2O <=> 2'-Deoxyinosine 5'-phosphate + Diphosphate (R03531, EC 3.6.1.66). Catalysed by XTP/dITP diphosphohydrolase: 112029651, 112037852.
  3'-AMP => Adenosine. 3'-AMP + H2O <=> Adenosine + Orthophosphate (R01562, EC 3.1.3.6). Catalysed by 5'/3'-nucleotidase: 112016028, 112038129, 112028167.
  Guanosine 3'-phosphate => Guanosine. Guanosine 3'-phosphate + H2O <=> Guanosine + Orthophosphate (R02148, EC 3.1.3.6). Catalysed by 5'/3'-nucleotidase: 112016028, 112038129, 112028167.
  Sulfate => Adenylyl sulfate. ATP + Sulfate <=> Diphosphate + Adenylyl sulfate (R00529, EC 2.7.7.4). Catalysed by 3'-phosphoadenosine 5'-phosphosulfate synthase: 112012127, 111993918, 112026742, 112034745.
  Adenylyl sulfate => 3'-Phosphoadenylyl sulfate. ATP + Adenylyl sulfate <=> ADP + 3'-Phosphoadenylyl sulfate (R00509, EC 2.7.1.25). Catalysed by adenylylsulfate kinase: 112003327, 112000419, 111994901; 3'-phosphoadenosine 5'-phosphosulfate synthase: 112012127, 111993918, 112026742, 112034745.

Modules complete in this genome
  De novo purine biosynthesis, PRPP + glutamine => IMP (M00048)
  Adenine ribonucleotide biosynthesis, IMP => ADP,ATP (M00049)
  Guanine ribonucleotide biosynthesis, IMP => GDP,GTP (M00050)
  Deoxyribonucleotide biosynthesis, ADP/GDP/CDP/UDP => dATP/dGTP/dCTP/dUTP (M00053)
  PRPP biosynthesis, ribose-5P => PRPP (M00005)
